Organism: Phycicoccus elongatus Lp2. Proteins placed by automatic annotation (unreviewed entries).

Sub-pathway: protein N(6)-(lipoyl)lysine from octanoyl-[acyl-carrier-protein]
Step 1 of 2: lipoyl(octanoyl) transferase (EC 2.3.1.181). Genes: lipB (BN10_300101, N0E241)
  octanoyl-[ACP] + L-lysyl-[protein] = N(6)-octanoyl-L-lysyl-[protein] + holo-[ACP] + H(+) [RHEA:17665]
Step 2 of 2: lipoyl synthase (EC 2.8.1.8). Genes: lipA (BN10_300099, N0DYX5)
  [[Fe-S] cluster scaffold protein carrying a second [4Fe-4S](2+) cluster] + N(6)-octanoyl-L-lysyl-[protein] + 2 oxidized [2Fe-2S]-[ferredoxin] + 2 S-adenosyl-L-methionine + 4 H(+) = [[Fe-S] cluster scaffold protein] + N(6)-[(R)-dihydrolipoyl]-L-lysyl-[protein] + 4 Fe(3+) + 2 hydrogen sulfide + 2 5'-deoxyadenosine + 2 L-methionine + 2 reduced [2Fe-2S]-[ferredoxin] [RHEA:16585]

Pathway: protein lipoylation via endogenous pathway (protein modification) in Phycicoccus elongatus Lp2.
